Valine, leucine and isoleucine biosynthesis in unclassified Prevotellaceae (metagenomic species pangenome msp_0300)
Subsystem of Gut microbiome atlas model msp_0300, a genome-scale metabolic model of unclassified Prevotellaceae (metagenomic species pangenome msp_0300). It holds 12 reactions.
The model file names no subsystems; reactions are grouped by the subsystem or pathway that their identifiers have in BiGG, VMH, KEGG or MetaCyc, so a group may be only a fragment of its pathway.

- NADH + CO2 + 2-Oxobutyrate <-> NAD + D-erythro-3-Methylmalate in the cytosol. rxn00735 (EC 1.1.1.85), no gene assigned.
- H2O + Citraconate <-> D-erythro-3-Methylmalate in the cytosol. rxn02751, no gene assigned.
- H2O + Acetyl-CoA + 3-Methyl-2-oxobutanoate -> CoA + H+ + 2-Isopropylmalate in the cytosol. 3-Carboxy-3-hydroxy-4-methylpentanoate 3-methyl-2-oxobutanoate-lyase (EC 2.3.3.13, 4.1.3.12), no gene assigned.
- 2-Isopropylmalate <-> H2O + 2-Isopropylmaleate in the cytosol. 2-Isopropylmalate hydro-lyase (EC 4.2.1.33), no gene assigned.
- 3-Isopropylmalate <-> H2O + 2-Isopropylmaleate in the cytosol. 3-Isopropylmalate hydro-lyase (EC 4.2.1.33), no gene assigned.
- D-Citramalate <-> H2O + Citraconate in the cytosol. (R)-2-Methylmalate hydro-lyase (EC 4.2.1.35), no gene assigned.
- NAD + 3-Isopropylmalate <-> NADH + H+ + 2-isopropyl-3-oxosuccinate in the cytosol. 3-Isopropylmalate:NAD+ oxidoreductase (EC 1.1.1.85), no gene assigned.
- NADPH + H+ + 2-Oxo-3-hydroxyisovalerate -> NADP + 2,3-Dihydroxy-isovalerate in the cytosol. (R)-2,3-Dihydroxy-3-methylbutanoate:NADP+ oxidoreductase (EC 1.1.1.86), no gene assigned.
- Pyruvate + H+ + 2-Oxobutyrate -> CO2 + 2-Aceto-2-hydroxybutanoate in the cytosol. 2-aceto-2-hydroxybutanoate synthase (EC 4.1.3.18), no gene assigned.
- 2-Aceto-2-hydroxybutanoate <-> (R)-3-Hydroxy-3-methyl-2-oxopentanoate in the cytosol. (S)-2-Aceto-2-hydroxybutanoate:NADP+ oxidoreductase (isomerizing) (EC 1.1.1.86, 5.4.99.3), no gene assigned.
- NADPH + H+ + (R)-3-Hydroxy-3-methyl-2-oxopentanoate -> NADP + 2,3-Dihydroxy-3-methylvalerate in the cytosol. (R)-2,3-Dihydroxy-3-methylpentanoate:NADP+ oxidoreductase (EC 1.1.1.86), no gene assigned.
- 2,3-Dihydroxy-3-methylvalerate -> H2O + 3MOP in the cytosol. (R)-2,3-Dihydroxy-3-methylpentanoate hydro-lyase (EC 4.2.1.9), no gene assigned.